Organism: Hordeum vulgare
Source: MapMan bin assignment (PLAZA 5.0)

Genes assigned to this bin (2):
- Horvu_MOREX_2H01G705700
- Horvu_MOREX_5H01G351700

MapMan bin: RNA biosynthesis > RNA polymerase II-dependent transcription > transcription co-activation > MEDIATOR complex > head module > component MED20
Identifier: 15.3.4.4.1.7
Parent bin: RNA biosynthesis > RNA polymerase II-dependent transcription > transcription co-activation > MEDIATOR complex > head module
